Organism: Cucumis melo
Source: MuskmelonCyc enzyme list, placed on PMN pathways by enzyme name (computationally predicted pathway/genome database)

Reaction steps:
1. 2'-deoxyadenosine + ATP => H+ + dAMP + ADP (EC 2.7.1.74, 2.7.1.76, 2.7.1.145)
   enzyme: 2'-deoxyadenosine kinase, encoded by MELO3C022212.2
2. ATP + dAMP => ADP + dADP (EC 2.7.4.13, 2.7.4.11)
   no enzyme is linked to this step in the database
3. ATP + dADP => ADP + dATP (EC 2.7.4.6)
   no enzyme is linked to this step in the database
4. 2'-deoxyguanosine + ATP => H+ + dGMP + ADP (EC 2.7.1.74, 2.7.1.113, 2.7.1.145)
   enzyme: 2'-deoxyguanosine kinase, encoded by MELO3C022212.2
5. ATP + dGMP <=> ADP + dGDP (EC 2.7.4.13, 2.7.4.12)
   no enzyme is linked to this step in the database
6. ATP + dGDP => ADP + dGTP (EC 2.7.4.6)
   no enzyme is linked to this step in the database

Genes (1): MELO3C022212.2

The pathway described above is: purine deoxyribonucleosides salvage

Identifier: PWY-7224
Pathway class: Metabolic Clusters; Purine Nucleotide Salvage
Evidence in the reference record: experimental

Summary (from the reference record of this pathway):
General Background Deoxyribonucleotides are synthesised de novo at the diphosphate level through reduction of the 2’-hydroxyl group of the corresponding ribonucleotides (see adenosine deoxyribonucleotides de novo biosynthesis II and guanosine deoxyribonucleotides de novo biosynthesis II). This reduction is mediated by the key enzyme ribonucleoside-diphosphate reductase. The de novo synthesis of ribonucleotides is very expensive, and organisms have adapted to salvage potential precursors from their environment. Since nucleotides can not be imported into the cell due to the negative charge of the phosphate groups, salvage is limited to free bases and nucleosides. Salvage is very important for many types of organisms and cells. It has been shown that in quiescent or terminally differentiated mammalian cells, resting in the G0 phase, ribonucleotide reductase is not produced due to a block during transcription and the cells rely on salvage for deoxyribonucleotides for DNA repair [PMID 3044582, 1696835]. Similarly, the salvage pathway is the sole provider of deoxyribonucleotides to be used in DNA repair or mitochondrial DNA replication in G1 cells. The deoxyribonucleosides enter through the cell membrane by facilitated diffusion via a low affinity, high capacity, non-concentrative nucleoside carrier protein with a wide specificity, possessed by almost all animal cells [PMID 3048401]. The next step in the salvage pathway is the phosphorylation of the nucleosides to monophosphates. Once phosphorylation occurs, the nucleotides are trapped intracellularly due to their negative charge. About This Pathway The salvage of purine deoxynucleosides to deoxynucleotides is common, but not universal. For example, the yeast Saccharomyces cerevisiae does not have the enzymes that phosphorylate purine deoxynucleosides to deoxynucleoside monophopsphates, and thus is not able to utilize this salvage pathway. Mammalian cells contain four principal nucleoside kinase salvage enzymes, namely deoxycytidine kinase (DCK, EC 2.7.1.74), thymidine kinases 1 and 2 (TK1 and TK2, EC 2.7.1.21), and deoxyguanosine kinase (DGUOK, EC 2.7.1.113). In addition, adenosine kinase (ADK, EC 2.7.1.20) should also be considered a deoxyribonucleoside salvage enzyme, because it is can phosphorylate 2'-deoxyadenosine, although with much lower efficiency that the other enzymes [PMID 7494863]. The phosphorylation of purine deoxyribonucleosides in mammalian cells is mediated predominantly by two of these enzymes, the cytosolic deoxycytidine kinase (DCK) and the mitochondrial deoxyguanosine kinase (DGUOK). The mitochondrial deoxyguanosine kinase is responsible for phosphorylation of purine deoxyribonucleosides in the mitochondrial matrix. It phosphorylate 2'-deoxyguanosine and 2'-deoxyinosine with high affinity (Km < 25 μM) and 2'-deoxyadenosine with lower affinity (Km > 60 μM) [PMID 6295492]. Despite of its name, deoxycytidine kinase catalyzes the phosphorylation of not only 2'-deoxycytidine but also 2'-deoxyadenosine and 2'-deoxyguanosine [PMID 3030413, 7494863]. The enzyme can utilize either ATP or UTP as phosphoryl donors, and based on comparison of in vitro kinetic data of cytarabine phosphorylation by both compounds it has been suggested that UTP is the in vivo relevant donor [PMID 2021937, 1406603]. While there do not appear to exist dedicated enzymes that catalyze the phosphorylation of deoxyribonucleoside 5'-monophosphates to the diphosphate form, the enzymes that catalyze the phosphorylation of ribonucleoside monophosphates, namely adenylate kinase (EC 2.7.4.3) and guanylate kinase (EC 2.7.4.8), appear to also catalyze the reaction with the deoxynucleotides in all species studied so far [PMID 11008000]. Once the diphosphate forms are generated, they are phosphorylated to the triphosphate forms by the broad-substrate range nucleoside-diphosphate kinase (EC 2.7.4.6) [PMID 1659321, 12009894].
